Glycerolipid metabolism - Borreliella sinica
KEGG pathway bsin00561
Organism: Borreliella sinica (Prokaryotes > Bacteria > Spirochaetota > Borreliella)
Projected from a reference pathway through KEGG orthologs, so not all of it need apply to this organism.
Only part of this genome's gene assignments is listed here.
Class: Metabolism > Lipid metabolism

## Reactions
Glycerol => sn-Glycerol 3-phosphate. ATP + Glycerol <=> ADP + sn-Glycerol 3-phosphate (R00847, EC 2.7.1.30). Catalysed by glycerol kinase: glpK (QIA41_03080).
